Cell cycle organisation > cytokinesis > cell-plate formation > SNARE cell-plate vesicle fusion complex > Qb-SNARE component NPSN11
Triticum turgidum, MapMan bin assignment (PLAZA 5.0)

Identifier: 13.4.2.3.2
Parent bin: Cell cycle organisation > cytokinesis > cell-plate formation > SNARE cell-plate vesicle fusion complex

Genes assigned to this bin (2):
- TRITD7Av1G207620
- TRITD7Bv1G161460
